Tyrosine, Tryptophan, and Phenylalanine Metabolism in Urmitella timonensis Marseille P2918
Subsystem of EMBL GEMs Urmitella timonensis Marseille P2918, a genome-scale metabolic model of Urmitella timonensis Marseille P2918. It holds 17 reactions and 16 genes.
The model file names no subsystems; reactions are grouped by the subsystem or pathway that their identifiers have in BiGG, VMH, KEGG or MetaCyc, so a group may be only a fragment of its pathway.

reaction | equation | compartment | EC | gene rule | PMID
Anthranilate phosphoribosyltransferase | Anthranilate + 5-Phospho-alpha-D-ribose 1-diphosphate => Diphosphate + N-(5-Phospho-D-ribosyl)anthranilate | cytosol | 2.4.2.18 | - | -
Phosphoribosylanthranilate isomerase (irreversible) | N-(5-Phospho-D-ribosyl)anthranilate => 1-(2-Carboxyphenylamino)-1-deoxy-D-ribulose 5-phosphate | cytosol | 5.3.1.24 | WP_072510052.1 | -
Indole-3-glycerol-phosphate synthase | 1-(2-Carboxyphenylamino)-1-deoxy-D-ribulose 5-phosphate + H+ => C'-(3-Indolyl)-glycerol 3-phosphate + CO2 + H2O | cytosol | 4.1.1.48 | WP_072509460.1 | -
Tryptophan synthase (indoleglycerol phosphate) | C'-(3-Indolyl)-glycerol 3-phosphate + L-Serine => Glyceraldehyde 3-phosphate + H2O + L-Tryptophan | cytosol | 4.2.1.20 | - | -
3-deoxy-D-arabino-heptulosonate 7-phosphate synthetase | D-Erythrose 4-phosphate + H2O + Phosphoenolpyruvate => 2-Dehydro-3-deoxy-D-arabino-heptonate 7-phosphate + Phosphate | cytosol | 2.5.1.54 | WP_072509393.1 | -
3-dehydroquinate synthase | 2-Dehydro-3-deoxy-D-arabino-heptonate 7-phosphate => 3-Dehydroquinate + Phosphate | cytosol | 4.2.3.4 | WP_072509642.1 | -
3-dehydroquinate dehydratase, irreversible | 3-Dehydroquinate => 3-Dehydroshikimate + H2O | cytosol | 4.2.1.10 | WP_072509586.1 | -
Shikimate dehydrogenase | 3-Dehydroshikimate + H+ + NADPH <=> NADP+ + Shikimate | cytosol | 1.1.1.282 | WP_072509639.1 | -
Shikimate kinase | ATP + Shikimate => ADP + H+ + Shikimate 5-phosphate | cytosol | 2.7.1.71 | WP_079985853.1 | -
3-phosphoshikimate 1-carboxyvinyltransferase | Phosphoenolpyruvate + Shikimate 5-phosphate <=> 5-O-(1-Carboxyvinyl)-3-phosphoshikimate + Phosphate | cytosol | 2.5.1.19 | WP_072509721.1 or WP_079985845.1 | -
Chorismate synthase | 5-O-(1-Carboxyvinyl)-3-phosphoshikimate => Chorismate + Phosphate | cytosol | 4.2.3.5 | WP_072509641.1 | -
Chorismate mutase | Chorismate => Prephenate | cytosol | 5.4.99.5 | WP_072509627.1 | -
Prephenate dehydrogenase | NAD+ + Prephenate => 3-(4-Hydroxyphenyl)pyruvate + CO2 + NADH | cytosol | 1.3.1.12 | WP_072509627.1 or WP_072509721.1 | -
Tyrosine transaminase | 2-Oxoglutarate + L-Tyrosine <=> 3-(4-Hydroxyphenyl)pyruvate + L-Glutamate | cytosol | 2.6.1.1, 2.6.1.5, 2.6.1.57 | WP_072510376.1 or WP_072510447.1 | -
Phenylalanine transaminase | 2-Oxoglutarate + L-Phenylalanine <=> L-Glutamate + Phenylpyruvate | cytosol | 2.6.1.9 | WP_072510376.1 or WP_072510447.1 or WP_072510455.1 | -
Prephenate dehydratase | H+ + Prephenate => CO2 + H2O + Phenylpyruvate | cytosol | 4.2.1.91 | WP_072510092.1 | -
Tryptophan synthase (indole) | Indole + L-Serine => H2O + L-Tryptophan | cytosol | 4.2.1.20 | WP_072510229.1 | -

Genes: WP_072509627.1, WP_072509641.1, WP_072509393.1, WP_072509642.1, WP_072509586.1, WP_072509460.1, WP_072510376.1, WP_072510447.1, WP_072510455.1, WP_072509721.1, WP_072510092.1, WP_072510052.1, WP_079985845.1, WP_072509639.1, WP_079985853.1, WP_072510229.1